# Fat digestion and absorption - Carlito syrichta (Philippine tarsier)
KEGG pathway csyr04975
Organism: Carlito syrichta (Philippine tarsier) (Eukaryotes > Animals > Mammals > Primates)
Derived from the reference map by orthology, which does not show that the pathway is active here.
Class: Organismal Systems > Digestive system

Interactions and regulation (reference wiring, genes placed by orthology):
  Key: -> activation, -| inhibition, => induced expression, =| repressed expression, --- binding, -+- dissociation, ..> indirect effect, -/- lost interaction, ... state change.
  FABP2 --- Fatty acid
  FABP1 --- Fatty acid

Genes:
  ACAT1 (103257605): acetyl-CoA acetyltransferase, mitochondrial [K00626; EC 2.3.1.9]
  ACAT2 (103276924): acetyl-CoA acetyltransferase, cytosolic [K00626; EC 2.3.1.9]
  PLA2G12B (103253813): group XIIB secretory phospholipase A2-like protein isoform X1 [K01047; EC 3.1.1.4]
  PLA2G3 (103258525): group 3 secretory phospholipase A2 [K01047; EC 3.1.1.4]
  103267254: group 10 secretory phospholipase A2-like [K01047; EC 3.1.1.4]
  PLA2G12A (103267947): group XIIA secretory phospholipase A2 [K01047; EC 3.1.1.4]
  PLA2G1B (103271798): phospholipase A2 [K01047; EC 3.1.1.4]
  PLA2G2E (103273316): group IIE secretory phospholipase A2 [K01047; EC 3.1.1.4]
  PLA2G2A (103273317): phospholipase A2, membrane associated [K01047; EC 3.1.1.4]
  PLA2G5 (103273319): calcium-dependent phospholipase A2 [K01047; EC 3.1.1.4]
  PLA2G2F (103273326): group IIF secretory phospholipase A2 [K01047; EC 3.1.1.4]
  PLA2G2C (103273327): putative inactive group IIC secretory phospholipase A2 [K01047; EC 3.1.1.4]
  PLPP3 (103255088): phospholipid phosphatase 3 [K01080; EC 3.1.3.4, 3.1.3.113, 3.1.3.114, 3.1.3.115]
  PLPP1 (103268236): phospholipid phosphatase 1 [K01080; EC 3.1.3.4, 3.1.3.113, 3.1.3.114, 3.1.3.115]
  ABCA1 (103276045): ATP-binding cassette, subfamily A (ABC1), member 1 [K05641]
  ABCG5 (103260469): ATP-binding cassette, subfamily G (WHITE), member 5 (sterolin 1) [K05683]
  ABCG8 (103260470): ATP-binding cassette, subfamily G (WHITE), member 8 (sterolin 2) [K05684]
  CD36 (103264695): platelet glycoprotein 4 [K06259]
  SLC27A4 (103262976): solute carrier family 27 (fatty acid transporter), member 1/4 [K08745; EC 6.2.1.-]
  FABP1 (103274275): fatty acid-binding protein 1, liver [K08750]
  FABP2 (103269792): fatty acid-binding protein 2, intestinal [K08751]
  APOA1 (103258195): apolipoprotein A-I isoform X1 [K08757]
  APOA4 (103258197): apolipoprotein A-IV [K08760]
  DGAT1 (103272524): diacylglycerol O-acyltransferase 1 [K11155; EC 2.3.1.20, 2.3.1.75, 2.3.1.76]
  DGAT2 (103260163): diacylglycerol O-acyltransferase 2 isoform X1 [K11160; EC 2.3.1.20, 2.3.1.75]
  CEL (103250937): bile salt-activated lipase [K12298; EC 3.1.1.3, 3.1.1.13]
  AGPAT1 (103271309): 1-acyl-sn-glycerol-3-phosphate acyltransferase alpha isoform X3 [K13509; EC 2.3.1.51]
  103276388: 1-acyl-sn-glycerol-3-phosphate acyltransferase beta-like [K13509; EC 2.3.1.51]
  SCARB1 (103251704): scavenger receptor class B member 1 [K13885]
  PNLIP (103270000): pancreatic triacylglycerol lipase isoform X2 [K14073; EC 3.1.1.3]
  PNLIPRP1 (103272192): inactive pancreatic lipase-related protein 1 [K14074; EC 3.1.1.3]
  PNLIPRP2 (103272191): pancreatic lipase-related protein 2 [K14075; EC 3.1.1.3]
  LIPF (103260558): gastric triacylglycerol lipase isoform X1 [K14452; EC 3.1.1.3]
  GOT2 (103271722): aspartate aminotransferase, mitochondrial isoform X1 [K14455; EC 2.6.1.1]
  MOGAT3 (103250845): 2-acylglycerol O-acyltransferase 3 [K14456; EC 2.3.1.20, 2.3.1.22]
  MOGAT2 (103260162): 2-acylglycerol O-acyltransferase 2 [K14457; EC 2.3.1.22]
  CLPS (103263384): colipase [K14460]
  NPC1L1 (103251945): Niemann-Pick C1-like protein 1 [K14461]
  APOB (103268903): apolipoprotein B-100 [K14462]
  MTTP (103254321): microsomal triglyceride transfer protein large subunit [K14463]
